A KEGG organism pathway
Organism: Belliella baltica (Prokaryotes > Bacteria > Bacteroidota > Belliella)
Derived from the reference map by orthology, which does not show that the pathway is active here.

Reactions:
- L-Tyrosine <=> 3-(4-Hydroxyphenyl)pyruvate. L-Tyrosine + 2-Oxoglutarate <=> 3-(4-Hydroxyphenyl)pyruvate + L-Glutamate (R00734, EC 2.6.1.1, 2.6.1.9). Catalysed by aspartate aminotransferase: Belba_3871; histidinol-phosphate aminotransferase: Belba_2222.
- Prephenate => 3-(4-Hydroxyphenyl)pyruvate. Prephenate + NAD+ <=> 3-(4-Hydroxyphenyl)pyruvate + CO2 + NADH + H+ (R01728, EC 1.3.1.12). Catalysed by prephenate dehydrogenase: Belba_2281.

This pathway is Novobiocin biosynthesis - Belliella baltica.
KEGG pathway bbd00401
Class: Metabolism > Biosynthesis of other secondary metabolites
